Amino sugar and nucleotide sugar metabolism - Methanocella conradii
KEGG pathway mez00520
Organism: Methanocella conradii (Prokaryotes > Archaea > Methanobacteriota > Methanocella)
Projected from a reference pathway through KEGG orthologs, so not all of it need apply to this organism.
Class: Metabolism > Glycan biosynthesis and metabolism

UDP-GlcNAc biosynthesis, prokaryotes, Fru-6P => UDP-GlcNAc (module M00909, complete in this genome)
1) D-Fructose 6-phosphate => D-Glucosamine 6-phosphate. L-Glutamine + D-Fructose 6-phosphate <=> L-Glutamate + D-Glucosamine 6-phosphate (R00768, EC 2.6.1.16). Catalysed by glutamine---fructose-6-phosphate transaminase (isomerizing): glmS-1 (Mtc_0551).
2) D-Glucosamine 6-phosphate <=> alpha-D-Glucosamine 1-phosphate. alpha-D-Glucosamine 1-phosphate <=> D-Glucosamine 6-phosphate (R02060, EC 5.4.2.10). Catalysed by phosphoglucosamine mutase: pgm-2 (Mtc_2011).
3) alpha-D-Glucosamine 1-phosphate => N-Acetyl-alpha-D-glucosamine 1-phosphate. Acetyl-CoA + alpha-D-Glucosamine 1-phosphate <=> CoA + N-Acetyl-alpha-D-glucosamine 1-phosphate (R05332, EC 2.3.1.157). Catalysed by UDP-N-acetylglucosamine diphosphorylase / glucose-1-phosphate thymidylyltransferase / UDP-N-acetylgalactosamine diphosphorylase / glucosamine-1-phosphate N-acetyltransferase / galactosamine-1-phosphate N-acetyltransferase: glmU-2 (Mtc_2010).
4) N-Acetyl-alpha-D-glucosamine 1-phosphate => UDP-N-acetyl-alpha-D-glucosamine. UTP + N-Acetyl-alpha-D-glucosamine 1-phosphate <=> Diphosphate + UDP-N-acetyl-alpha-D-glucosamine (R00416, EC 2.7.7.23). Catalysed by UDP-N-acetylglucosamine diphosphorylase / glucose-1-phosphate thymidylyltransferase / UDP-N-acetylgalactosamine diphosphorylase / glucosamine-1-phosphate N-acetyltransferase / galactosamine-1-phosphate N-acetyltransferase: glmU-2.

UDP-GlcA/GalA biosynthesis, UDP-Glc => UDP-GlcA => UDP-GalA (module M00999, complete in this genome)
1) UDP-glucose => UDP-glucuronate. UDP-glucose + H2O + 2 NAD+ <=> UDP-glucuronate + 2 NADH + 2 H+ (R00286, EC 1.1.1.22). Catalysed by UDPglucose 6-dehydrogenase: ugd (Mtc_2133).
2) UDP-glucuronate <=> UDP-D-galacturonate (R01385, EC 5.1.3.6). Catalysed by UDP-glucuronate 4-epimerase: Mtc_0617.

UDP-GalNAc biosynthesis, Fru-6P => UDP-GalNAc (module M01002, partly present)
1) D-Fructose 6-phosphate => D-Glucosamine 6-phosphate. Reaction R00768 (glmS-1), as in step 1 of module M00909.
2) D-Glucosamine 6-phosphate <=> D-Galactosamine 6-phosphate. Reaction R12220. No gene is listed for this step.
3) D-Galactosamine 6-phosphate <=> alpha-D-Galactosamine 1-phosphate. Reaction R12221. No gene is listed for this step.
4) alpha-D-Galactosamine 1-phosphate => N-Acetyl-alpha-D-galactosamine 1-phosphate. Acetyl-CoA + alpha-D-Galactosamine 1-phosphate <=> CoA + N-Acetyl-alpha-D-galactosamine 1-phosphate (R12242, EC 2.3.1.276). Catalysed by UDP-N-acetylglucosamine diphosphorylase / glucose-1-phosphate thymidylyltransferase / UDP-N-acetylgalactosamine diphosphorylase / glucosamine-1-phosphate N-acetyltransferase / galactosamine-1-phosphate N-acetyltransferase: glmU-2.
5) N-Acetyl-alpha-D-galactosamine 1-phosphate <=> UDP-N-acetyl-D-galactosamine. UTP + N-Acetyl-alpha-D-galactosamine 1-phosphate <=> Diphosphate + UDP-N-acetyl-D-galactosamine (R10183, EC 2.7.7.83). Catalysed by UDP-N-acetylglucosamine diphosphorylase / glucose-1-phosphate thymidylyltransferase / UDP-N-acetylgalactosamine diphosphorylase / glucosamine-1-phosphate N-acetyltransferase / galactosamine-1-phosphate N-acetyltransferase: glmU-2.

GDP-Man biosynthesis, Man => GDP-Man (module M01015, partly present)
1) D-Mannose => D-Mannose 6-phosphate. Reaction R01326. No gene is listed for this step.
2) D-Mannose 6-phosphate <=> D-Mannose 1-phosphate (R01818, EC 5.4.2.8). Catalysed by phosphomannomutase / phosphoglucomutase: pgm-1 (Mtc_1252).
3) D-Mannose 1-phosphate <=> GDP-mannose. GTP + D-Mannose 1-phosphate <=> Diphosphate + GDP-mannose (R00885, EC 2.7.7.13). Catalysed by mannose-1-phosphate guanylyltransferase: rfbM (Mtc_0661), Mtc_0172.

Further reactions
- alpha-D-Glucose 6-phosphate <=> D-Glucose 1-phosphate. D-Glucose 1-phosphate <=> alpha-D-Glucose 6-phosphate (R00959, EC 5.4.2.2). Catalysed by phosphomannomutase / phosphoglucomutase: pgm-1.
- alpha-D-Galactose 1-phosphate <=> UDP-alpha-D-galactose. UDP-glucose + alpha-D-Galactose 1-phosphate <=> D-Glucose 1-phosphate + UDP-alpha-D-galactose (R00955, EC 2.7.7.12). Catalysed by UDPglucose--hexose-1-phosphate uridylyltransferase: galT (Mtc_0468).
- UDP-glucose <=> UDP-alpha-D-galactose (R00291, EC 5.1.3.2). Catalysed by UDP-glucose 4-epimerase: galE-2 (Mtc_0626), galE-5 (Mtc_1753), galE-6 (Mtc_2008), galE-4 (Mtc_1450).
- UDP-N-acetyl-alpha-D-glucosamine <=> UDP-N-acetyl-D-galactosamine (R00418, EC 5.1.3.7). Catalysed by UDP-N-acetylglucosamine/UDP-N-acetyl-alpha-D-glucosaminouronate 4-epimerase: galE-4.
- alpha-D-Glucose 6-phosphate <=> beta-D-Fructose 6-phosphate (R02740, EC 5.3.1.9). Catalysed by glucose-6-phosphate isomerase, archaeal: gpi (Mtc_0169).
- alpha-D-Glucose 6-phosphate <=> D-Fructose 6-phosphate (R13199, EC 5.3.1.9). Catalysed by glucose-6-phosphate isomerase, archaeal: gpi.
- D-Glucose 1-phosphate => dTDP-glucose. dTTP + D-Glucose 1-phosphate <=> Diphosphate + dTDP-glucose (R02328, EC 2.7.7.24). Catalysed by UDP-N-acetylglucosamine diphosphorylase / glucose-1-phosphate thymidylyltransferase / UDP-N-acetylgalactosamine diphosphorylase / glucosamine-1-phosphate N-acetyltransferase / galactosamine-1-phosphate N-acetyltransferase: glmU-2.

Other genes on the map
- Mtc_1451: nucleotide sugar dehydrogenase [K13015; EC 1.1.1.136]
- gmd (Mtc_0628): GDP-mannose 4,6-dehydratase [K01711; EC 4.2.1.47]

Modules complete in this genome
- UDP-GlcNAc biosynthesis, prokaryotes, Fru-6P => UDP-GlcNAc (M00909)
- UDP-GlcA/GalA biosynthesis, UDP-Glc => UDP-GlcA => UDP-GalA (M00999)
